L-kynurenine degradation in Salinimonas marina

Class: Amino-acid degradation. Proteins placed by automatic annotation (unreviewed entries).

Sub-pathway: L-alanine and anthranilate from L-kynurenine
Step 1 of 1: kynureninase (EC 3.7.1.3). Genes: kynU (IT774_08350, A0A7S9E0P6)
  L-kynurenine + H2O = anthranilate + L-alanine + H(+) [RHEA:16813]
  3-hydroxy-L-kynurenine + H2O = 3-hydroxyanthranilate + L-alanine + H(+) [RHEA:25143]
